One subsystem of 9541 (GEMsforTrophicLevels), a genome-scale metabolic model of Macaca fascicularis: 22 reactions and 9 genes.

1. HMR_1174, EC 2.3.1.16, 1.1.1.211
   3-oxo-10(R)-hydroxy-octadeca-(6E,8E,12Z)-trienoate + CoA -> 8(R)-hydroxy-hexadeca-(4E,6E,10Z)-trienoate + acetyl-CoA  (mitochondria)
   Genes: HADHB and HADHA and ACAA2
   Evidence: PMID 11356170

2. HMR_1175, EC 1.3.3.6
   8(R)-hydroxy-hexadeca-(4E,6E,10Z)-trienoate + O2 -> 8(R)-hydroxy-hexadeca-(2E,4E,6E,10Z)-tetraenoate + H2O2  (mitochondria)
   Genes: ACOX3
   Evidence: PMID 11356170

3. HMR_1176, EC 1.3.1.34
   8(R)-hydroxy-hexadeca-(2E,4E,6E,10Z)-tetraenoate + H+ + NADPH -> 8(R)-hydroxy-hexadeca-(2E,6E,10Z)-trienoate + NADP+  (mitochondria)
   Genes: DECR1
   Evidence: PMID 11356170

4. HMR_1177, EC 4.2.1.17
   8(R)-hydroxy-hexadeca-(2E,6E,10Z)-trienoate + H2O -> 3(S),8(R)-dihydroxy-(6E,10Z)-hexadecadienoate  (mitochondria)
   Genes: HADHA and ECHS1 and EHHADH
   Evidence: PMID 11356170

5. HMR_1178, EC 1.1.1.35, 1.1.1.211
   3(S),8(R)-dihydroxy-(6E,10Z)-hexadecadienoate + NAD+ -> 3-oxo-8(R)-hydroxy-hexadeca-(6E,10Z)-dienoate + H+ + NADH  (mitochondria)
   Genes: HSD17B10 and HADH and HADHA
   Evidence: PMID 11356170

6. HMR_1179, EC 2.3.1.16, 1.1.1.211
   3-oxo-8(R)-hydroxy-hexadeca-(6E,10Z)-dienoate + CoA -> 6(R)-hydroxy-tetradeca-(4E,8Z)-dienoate + acetyl-CoA  (mitochondria)
   Genes: HADHB and HADHA and ACAA2
   Evidence: PMID 11356170

7. HMR_1180, EC 1.3.3.6
   6(R)-hydroxy-tetradeca-(4E,8Z)-dienoate + O2 -> 6(R)-hydroxy-tetradeca-(2E,4E,8Z)-trienoate + H2O2  (mitochondria)
   Genes: ACOX3
   Evidence: PMID 11356170

8. HMR_1181, EC 1.3.1.34
   6(R)-hydroxy-tetradeca-(2E,4E,8Z)-trienoate + H+ + NADPH <-> 6(R)-hydroxy-tetradeca-(2E,8Z)-dienoate + NADP+  (mitochondria)
   Genes: DECR1
   Evidence: PMID 11356170

9. HMR_1182, EC 4.2.1.17
   6(R)-hydroxy-tetradeca-(2E,8Z)-dienoate + H2O -> 3(S),6(R)-dihydroxy-tetradec-(8Z)-enoate  (mitochondria)
   Genes: HADHA and ECHS1 and EHHADH
   Evidence: PMID 11356170

10. HMR_1183, EC 1.1.1.35, 1.1.1.211
   3(S),6(R)-dihydroxy-tetradec-(8Z)-enoate + NAD+ -> 3-oxo-6(R)-hydroxy-tetradec-8-cis-enoate + H+ + NADH  (mitochondria)
   Genes: HSD17B10 and HADH and HADHA
   Evidence: PMID 11356170

11. HMR_1184, EC 2.3.1.16, 1.1.1.211
   3-oxo-6(R)-hydroxy-tetradec-8-cis-enoate + CoA -> 4(R)-hydroxy-dodec-(6Z)-enoate + acetyl-CoA  (mitochondria)
   Genes: HADHB and HADHA and ACAA2
   Evidence: PMID 11356170

12. HMR_1221, EC 2.3.1.16, 1.1.1.211
   3-oxo-8(S)-hydroxy-hexadeca-(6E,10Z)-dienoate + CoA <-> 6(S)-hydroxy-tetradeca-(4E,8Z)-dienoate + acetyl-CoA  (mitochondria)
   Genes: HADHB and HADHA and ACAA2
   Evidence: PMID 11356170

13. HMR_1223, EC 1.3.3.6
   6(S)-hydroxy-tetradeca-(4E,8Z)-dienoate + O2 -> 6(S)-hydroxy-tetradeca-(2E,4E,8Z)-trienoate + H2O2  (mitochondria)
   Genes: ACOX3
   Evidence: PMID 11356170

14. HMR_1222, EC 1.3.1.34
   6(S)-hydroxy-tetradeca-(2E,4E,8Z)-trienoate + H+ + NADPH <-> 6(S)-hydroxy-tetradeca-(2E,8Z)-dienoate + NADP+  (mitochondria)
   Genes: DECR1
   Evidence: PMID 11356170

15. HMR_1224, EC 4.2.1.17
   6(S)-hydroxy-tetradeca-(2E,8Z)-dienoate + H2O -> 3(S),6(S)-dihydroxy-tetradec-(8Z)-enoate  (mitochondria)
   Genes: HADHA and ECHS1 and EHHADH
   Evidence: PMID 11356170

16. HMR_1225, EC 1.1.1.35, 1.1.1.211
   3(S),6(S)-dihydroxy-tetradec-(8Z)-enoate + NAD+ -> 3-oxo-6(S)-hydroxy-tetradec-(8Z)-enoate + H+ + NADH  (mitochondria)
   Genes: HSD17B10 and HADH and HADHA
   Evidence: PMID 11356170

17. HMR_1226, EC 2.3.1.16, 1.1.1.211
   3-oxo-6(S)-hydroxy-tetradec-(8Z)-enoate + CoA -> 4(S)-hydroxy-dodec-(6Z)-enoate + acetyl-CoA  (mitochondria)
   Genes: HADHB and HADHA and ACAA2
   Evidence: PMID 11356170

18. HMR_1216, EC 2.3.1.16, 1.1.1.211
   3-oxo-10(S)-hydroxy-octadeca-(6E,8E,12Z)-trienoate + CoA -> 8(S)-hydroxy-hexadeca-(4E,6E,10Z)-trienoate + acetyl-CoA  (mitochondria)
   Genes: HADHB and HADHA and ACAA2
   Evidence: PMID 11356170

19. HMR_1217, EC 1.3.3.6
   8(S)-hydroxy-hexadeca-(4E,6E,10Z)-trienoate + O2 -> 8(S)-hydroxy-hexadeca-(2E,4E,6E,10Z)-tetraenoate + H2O2  (mitochondria)
   Genes: ACOX3
   Evidence: PMID 11356170

20. HMR_1218, EC 1.3.1.34
   8(S)-hydroxy-hexadeca-(2E,4E,6E,10Z)-tetraenoate + H+ + NADPH -> 8(S)-hydroxy-hexadeca-(2E,6E,10Z)-trienoate + NADP+  (mitochondria)
   Genes: DECR1
   Evidence: PMID 11356170

21. HMR_1219, EC 4.2.1.17
   3(S),8(S)-dihydroxy-(6E,10Z)-hexadecadienoate <-> 8(S)-hydroxy-hexadeca-(2E,6E,10Z)-trienoate + H2O  (mitochondria)
   Genes: HADHA and ECHS1 and EHHADH
   Evidence: PMID 11356170

22. HMR_1220, EC 1.1.1.35, 1.1.1.211
   3(S),8(S)-dihydroxy-(6E,10Z)-hexadecadienoate + NAD+ <-> 3-oxo-8(S)-hydroxy-hexadeca-(6E,10Z)-dienoate + H+ + NADH  (mitochondria)
   Genes: HSD17B10 and HADH and HADHA
   Evidence: PMID 11356170

Genes: HADHB, HADHA, ACAA2, ACOX3, DECR1, ECHS1, EHHADH, HSD17B10, HADH

Subsystem: Beta oxidation of poly-unsaturated fatty acids (mitochondrial)